Glycolysis in Candidatus Regiella insecticola LSR1

Class: Carbohydrate degradation. Proteins placed by automatic annotation (unreviewed entries).

Sub-pathway: D-glyceraldehyde 3-phosphate and glycerone phosphate from D-glucose
Step 2 of 4: glucose-6-phosphate isomerase (EC 5.3.1.9). Genes: pgi (REG_0250, E0WQQ8)
  alpha-D-glucose 6-phosphate = beta-D-fructose 6-phosphate [RHEA:11816]
Step 3 of 4: 6-phosphofructokinase (EC 2.7.1.11). Genes: pfkA (REG_0931, E0WSK4)
  beta-D-fructose 6-phosphate + ATP = beta-D-fructose 1,6-bisphosphate + ADP + H(+) [RHEA:16109]
Step 4 of 4: fructose-bisphosphate aldolase (EC 4.1.2.13). Genes: fbaA (REG_1914, E0WV04)
  beta-D-fructose 1,6-bisphosphate = D-glyceraldehyde 3-phosphate + dihydroxyacetone phosphate [RHEA:14729]

Sub-pathway: D-glyceraldehyde 3-phosphate from glycerone phosphate
Step 1 of 1: triose-phosphate isomerase (EC 5.3.1.1). Genes: tpiA (REG_1826, E0WUP0)
  D-glyceraldehyde 3-phosphate = dihydroxyacetone phosphate [RHEA:18585]

Sub-pathway: pyruvate from D-glyceraldehyde 3-phosphate
Step 2 of 5: phosphoglycerate kinase (EC 2.7.2.3). Genes: pgk (REG_1913, E0WV03)
  (2R)-3-phosphoglycerate + ATP = (2R)-3-phospho-glyceroyl phosphate + ADP [RHEA:14801]
Step 3 of 5: phosphoglycerate mutase (2,3-diphosphoglycerate-dependent) (EC 5.4.2.11); phosphoglycerate mutase (2,3-diphosphoglycerate-independent) (EC 5.4.2.12). Genes: gpmA (REG_1301, E0WTE4)
  (2R)-2-phosphoglycerate = (2R)-3-phosphoglycerate [RHEA:15901]
Step 4 of 5: phosphopyruvate hydratase (EC 4.2.1.11). Genes: eno (REG_1183, E0WT39)
  (2R)-2-phosphoglycerate = phosphoenolpyruvate + H2O [RHEA:10164]
Step 5 of 5: pyruvate kinase (EC 2.7.1.40). Genes: pykF (REG_1585, E0WU39)
  pyruvate + ATP = phosphoenolpyruvate + ADP + H(+) [RHEA:18157]
